# Quorum sensing - Actinoplanes sp. SE50
KEGG pathway acts02024
Organism: Actinoplanes sp. SE50 (Prokaryotes > Bacteria > Actinomycetota > Actinoplanes)
Derived from the reference map by orthology, which does not show that the pathway is active here.
Class: Cellular Processes > Cellular community - prokaryotes

Quorum sensing (QS) is a regulatory system that allows bacteria to share information about cell density and adjust gene expression accordingly. All QS bacteria produce and release chemical signal molecules called autoinducers (AIs) that increase in concentration as a function of cell density. The most commonly studied AIs belong to one of the following three categories: acylated homoserine lactones, also referred to as AI-1, used by Gram-negative bacteria; peptide signals, used by Gram-positive bacteria; and AI-2, used by both Gram-negative and Gram-positive bacteria. QS can be divided into at least 4 steps: production of AIs by the bacterial cell; release of AIs, either actively or passively, into the surrounding environment; recognition of AIs by specific receptors; and leading to changes in gene regulation once they exceed a threshold concentration. The processes controlled by QS include virulence, competence, conjugation, antibiotic production, motility, sporulation, and biofilm formation.

[Genes]
* ACWT_1681: anthranilate synthase subunit I [K01657; EC 4.1.3.27]
* ACWT_0575: phospho-2-dehydro-3-deoxyheptonate aldolase [K01626; EC 2.5.1.54]
* ACWT_1576: phospho-2-dehydro-3-deoxyheptonate aldolase [K01626; EC 2.5.1.54]
* ACWT_1840: chorismate-binding protein [K13063; EC 2.6.1.86]
* ACWT_7705: phenazine biosynthesis protein PhzF [K06998; EC 5.3.3.17]
* ACWT_5566: response regulator [K07667]
* ACWT_7077: response regulator mprA [K07667]
* ACWT_4020: glutamate decarboxylase [K01580; EC 4.1.1.15]
* ACWT_3891: amino acid permease [K20265]
* ACWT_1697: ABC transporter substrate-binding protein [K01999]
* ACWT_2799: amino acid ABC transporter substrate-binding protein [K01999]
* ACWT_3795: Leu/Ile/Val-binding protein [K01999]
* ACWT_7533: ABC transporter substrate-binding protein [K01999]
* ACWT_1698: branched-chain amino acid ABC transporter permease [K01997]
* ACWT_2796: ABC transporter permease [K01997]
* ACWT_7531: branched-chain amino acid ABC transporter permease [K01997]
* ACWT_1699: branched-chain amino acid ABC transporter permease [K01998]
* ACWT_2795: ABC transporter permease [K01998]
* ACWT_7532: ABC transporter permease [K01998]
* ACWT_1700: ABC transporter [K01995]
* ACWT_2798: branched-chain amino acid ABC transporter ATPase [K01995]
* ACWT_7529: ABC transporter ATP-binding protein [K01995]
* ACWT_1701: amino acid ABC transporter ATPase [K01996]
* ACWT_2797: branched-chain amino acid ABC transporter ATPase [K01996]
* ACWT_7530: ABC transporter ATP-binding protein [K01996]
* ACWT_2845: pectate lyase [K01728; EC 4.2.2.2]
* ACWT_4890: pectate lyase [K01728; EC 4.2.2.2]
* ACWT_5246: pectate lyase [K01728; EC 4.2.2.2]
* ACWT_1669: AMP-dependent synthetase [K01897; EC 6.2.1.3]
* ACWT_5074: acyl-CoA synthetase [K01897; EC 6.2.1.3]
* ACWT_5086: AMP-dependent synthetase [K01897; EC 6.2.1.3]
* ACWT_7543: AMP-dependent synthetase [K01897; EC 6.2.1.3]
* ACWT_7736: AMP-dependent synthetase [K01897; EC 6.2.1.3]
* ACWT_1559: Crp/Fnr family transcription regulator [K10914]
* ACWT_7973: Crp/Fnr family transcriptional regulator [K10914]
* ACWT_3524: glycosyl hydrolase [K01218; EC 3.2.1.78]
* ACWT_3751: glycosyl hydrolase [K01218; EC 3.2.1.78]
* ACWT_0560: GTP cyclohydrolase [K01497; EC 3.5.4.25]
* ACWT_2476: GTP cyclohydrolase [K01497; EC 3.5.4.25]
* ACWT_6323: DeoR family transcriptional regulator [K11752; EC 3.5.4.26, 1.1.1.193]
* ACWT_0765: 4-phytase [K15580]
* ACWT_0766: peptide ABC transporter [K15581]
* ACWT_0767: peptide ABC transporter permease [K15582]
* ACWT_0768: peptide ABC transporter ATP-binding protein [K15583]
* ACWT_0769: peptide ABC transporter ATP-binding protein [K10823]
* ACWT_2391: peptide ABC transporter [K02035]
* ACWT_2591: ABC transporter substrate-binding protein [K02035]
* ACWT_5482: ABC transporter substrate-binding protein [K02035]
* ACWT_6544: peptide ABC transporter substrate-binding protein [K02035]
* ACWT_7356: Periplasmic oligopeptide-binding protein [K02035]
* ACWT_7999: peptide ABC transporter substrate-binding protein [K02035]
* ACWT_2392: ABC transporter permease [K02033]
* ACWT_2592: peptide ABC transporter permease [K02033]
* ACWT_5480: ABC transporter permease [K02033]
* ACWT_6546: peptide ABC transporter permease [K02033]
* ACWT_7998: ABC transporter permease [K02033]
* ACWT_2393: peptide ABC transporter permease [K02034]
* ACWT_2593: ABC transporter permease [K02034]
* ACWT_5481: ABC transporter permease [K02034]
* ACWT_6547: peptide ABC transporter permease [K02034]
* ACWT_8000: peptide ABC transporter permease [K02034]
* ACWT_2394: ABC transporter ATP-binding protein [K02031, K02032]
* ACWT_2594: ABC transporter ATP-binding protein [K02031]
* ACWT_5479: ABC transporter ATP-binding protein [K02031, K02032]
* ACWT_6548: peptide ABC transporter ATPase [K02031]
* ACWT_7997: peptide ABC transporter ATPase [K02031]
* ACWT_6545: peptide ABC transporter ATPase [K02032]
* ACWT_7996: peptide ABC transporter ATPase [K02032]
* ACWT_7394: Inner membrane protein oxaA [K03217]
* ACWT_8250: membrane protein [K03217]
* ACWT_6574: peptidase [K14645; EC 3.4.21.-]
* ACWT_0649: preprotein translocase subunit SecE [K03073]
* ACWT_1735: preprotein translocase subunit SecG [K03075]
* ACWT_0685: preprotein translocase subunit SecY [K03076]
* ACWT_6401: preprotein translocase subunit YajC [K03210]
* ACWT_0954: preprotein translocase subunit SecA [K03070; EC 7.4.2.8]
* ACWT_5164: preprotein translocase subunit SecA [K03070; EC 7.4.2.8]
* ACWT_7176: cell division protein FtsY [K03110]
* ACWT_7158: signal recognition particle protein [K03106; EC 3.6.5.4]
* ACWT_2244: phospholipase C [K01114; EC 3.1.4.3]
* ACWT_5555: phospholipase C [K01114; EC 3.1.4.3]

[Compounds on the reference map, across all species]
Oxygen; Orthophosphate; Sulfate; Succinate semialdehyde; 4-Aminobutanoate; L-Noradrenaline; L-Adrenaline; L-Fucose; N-Butyryl-L-homoserine lactone; N-(3-Oxooctanoyl)homoserine lactone; N-Heptanoylhomoserine lactone; N-(3-Hydroxy-7-cis-tetradecenoyl)homoserine lactone; 2-Heptyl-3-hydroxy-quinolone; AI-2; 3',5'-Cyclic diGMP; CAI-1; N-Acyl-L-homoserine lactone; cis-11-Methyl-2-dodecenoic acid; 2-Heptyl-4(1H)-quinolone; N-(4-Coumaroyl)-L-homoserine lactone; (4S)-4-Hydroxy-5-phosphooxypentane-2,3-dione; N-(3-Hydroxybutanoyl)-L-homoserine lactone; N-Hexanoyl-L-homoserine lactone; N-(3-Oxohexanoyl)-L-homoserine lactone; N-Octanoyl-L-homoserine lactone; N-3-Hydroxyoctanoyl-L-homoserine lactone; N-3-Oxo-dodecanoyl-L-homoserine lactone; cis-2-Dodecenoic acid; AIP-1; CSP; CSP; Blp; SHP2; SHP3; cCF10; iCF10; cAD1; iAD1; ComX pheromone; PhrA pentapeptide; PhrC pentapeptide; PhrE pentapeptide; PhrF pentapeptide; PhrG pentapeptide; PhrH pentapeptide; PhrK pentapeptide; NprX peptide; PapR peptide; AIP-2; AIP-3; AIP-4; AgrD peptide; AgrD1 peptide; GBAP; R-THMF

[Related pathways]
* Phenazine biosynthesis; Flagellar assembly
